Phytohormone action > salicylic acid > transport
Beta vulgaris subsp. vulgaris, MapMan bin assignment (MapMan store resource 534)

Identifier: 11.8.4
Parent bin: Phytohormone action > salicylic acid
Child terms with annotated genes: Phytohormone action > salicylic acid > transport > salicylic acid transporter (EDS5) (2)

Phytohormone action > salicylic acid > transport > salicylic acid transporter (EDS5) (2):
- bv9_216630_mxoa
- bv9_216650_nkzi
